L-methionine biosynthesis via de novo pathway in Cuniculiplasma divulgatum

Class: Amino-acid biosynthesis. Proteins placed by automatic annotation (unreviewed entries).

Other members. Genes: CPM_0590 (A0A1N5TK36)
